Thiamine diphosphate biosynthesis in Berryella intestinalis

Class: Cofactor biosynthesis. Proteins placed by automatic annotation (unreviewed entries).

Sub-pathway: 4-amino-2-methyl-5-diphosphomethylpyrimidine from 5-amino-1-(5-phospho-D-ribosyl)imidazole
Step 2 of 3: hydroxymethylpyrimidine kinase (EC 2.7.1.49); phosphooxymethylpyrimidine kinase (EC 2.7.4.7). Genes: JI75_06225 (A0A0A8B656)
  4-amino-5-hydroxymethyl-2-methylpyrimidine + ATP = 4-amino-2-methyl-5-(phosphooxymethyl)pyrimidine + ADP + H(+) [RHEA:23096]
  4-amino-2-methyl-5-(phosphooxymethyl)pyrimidine + ATP = 4-amino-2-methyl-5-(diphosphooxymethyl)pyrimidine + ADP [RHEA:19893]

Sub-pathway: 4-methyl-5-(2-phosphoethyl)-thiazole from 5-(2-hydroxyethyl)-4-methylthiazole
Step 1 of 1: hydroxyethylthiazole kinase (EC 2.7.1.50). Genes: thiM (JI75_04860, A0A0A8B3Q5)
  5-(2-hydroxyethyl)-4-methylthiazole + ATP = 4-methyl-5-(2-phosphooxyethyl)-thiazole + ADP + H(+) [RHEA:24212]

Sub-pathway: thiamine phosphate from 4-amino-2-methyl-5-diphosphomethylpyrimidine and 4-methyl-5-(2-phosphoethyl)-thiazole
Step 1 of 1: thiamine phosphate synthase (EC 2.5.1.3). Genes: thiE (JI75_04850, A0A0A8B447)
  2-(2-carboxy-4-methylthiazol-5-yl)ethyl phosphate + 4-amino-2-methyl-5-(diphosphooxymethyl)pyrimidine + 2 H(+) = thiamine phosphate + CO2 + diphosphate [RHEA:47848]
  2-[(2R,5Z)-2-carboxy-4-methylthiazol-5(2H)-ylidene]ethyl phosphate + 4-amino-2-methyl-5-(diphosphooxymethyl)pyrimidine + 2 H(+) = thiamine phosphate + CO2 + diphosphate [RHEA:47844]
  4-methyl-5-(2-phosphooxyethyl)-thiazole + 4-amino-2-methyl-5-(diphosphooxymethyl)pyrimidine + H(+) = thiamine phosphate + diphosphate [RHEA:22328]

Not placed at a step:
Member: tRNA uracil 4-sulfurtransferase (EC 2.8.1.4). Genes: thiI (JI75_03930, A0A0A8B9W6)
  [ThiI sulfur-carrier protein]-S-sulfanyl-L-cysteine + a uridine in tRNA + 2 reduced [2Fe-2S]-[ferredoxin] + ATP + H(+) = [ThiI sulfur-carrier protein]-L-cysteine + a 4-thiouridine in tRNA + 2 oxidized [2Fe-2S]-[ferredoxin] + AMP + diphosphate [RHEA:24176]
  [ThiS sulfur-carrier protein]-C-terminal Gly-Gly-AMP + S-sulfanyl-L-cysteinyl-[cysteine desulfurase] + AH2 = [ThiS sulfur-carrier protein]-C-terminal-Gly-aminoethanethioate + L-cysteinyl-[cysteine desulfurase] + A + AMP + 2 H(+) [RHEA:43340]
Member: phosphomethylpyrimidine synthase (EC 4.1.99.17). Genes: thiC (JI75_06230, A0A0A8B4N2)
  5-amino-1-(5-phospho-beta-D-ribosyl)imidazole + S-adenosyl-L-methionine = 4-amino-2-methyl-5-(phosphooxymethyl)pyrimidine + CO + 5'-deoxyadenosine + formate + L-methionine + 3 H(+) [RHEA:24840]
